AGORA2 Lysinibacillus sphaericus OT4b49: Glycolysis/gluconeogenesis
Organism: Lysinibacillus sphaericus OT4b49
21 reactions and 27 genes.
Reactions are grouped by the subsystem they have in other AGORA2 strains.

1. alcohol dehydrogenase (ethanol) (ALCD2x), EC 1.1.1.1, 1.1.1.71
   Ethanol + NAD+ ⇌ Acetaldehyde + H+ + NADH  (cytoplasm)
   Genes: Lysinibacillus_sphaericus_OT4b49__.RAST.CDS.2953 or Lysinibacillus_sphaericus_OT4b49__.RAST.CDS.674 or Lysinibacillus_sphaericus_OT4b49__.RAST.CDS.184 or Lysinibacillus_sphaericus_OT4b49__.RAST.CDS.2217

2. Aldehyde Dehydrogenase (Acetaldehyde, NAD) (ALDD2x), EC 1.2.1.3, 1.2.1.5
   Acetaldehyde + H2O + NAD+ → Acetate + 2 H+ + NADH  (cytoplasm)
   Genes: Lysinibacillus_sphaericus_OT4b49__.RAST.CDS.2219 or Lysinibacillus_sphaericus_OT4b49__.RAST.CDS.3932 or Lysinibacillus_sphaericus_OT4b49__.RAST.CDS.154 or Lysinibacillus_sphaericus_OT4b49__.RAST.CDS.1066 or Lysinibacillus_sphaericus_OT4b49__.RAST.CDS.675 or Lysinibacillus_sphaericus_OT4b49__.RAST.CDS.3936

3. Acetyl Coenzyme A Synthetase (ACS), EC 6.2.1.1
   Acetate + ATP + CoA → Acetyl-CoA + AMP + Diphosphate  (cytoplasm)
   Genes: Lysinibacillus_sphaericus_OT4b49__.RAST.CDS.2962

4. pyruvate dehydrogenase (dihydrolipoamide) reversible (PDHbr), EC 2.3.1.12
   S-Acetyldihydrolipoamide + CoA ⇌ Acetyl-CoA + dihydrolipoamide  (cytoplasm)
   Genes: Lysinibacillus_sphaericus_OT4b49__.RAST.CDS.235

5. pyruvate dehydrogenase (dihydrolipoamide dehydrogenase) (PDHc), EC 1.8.1.4
   dihydrolipoamide + NAD+ → H+ + lipoamide + NADH  (cytoplasm)
   Genes: Lysinibacillus_sphaericus_OT4b49__.RAST.CDS.2334 or Lysinibacillus_sphaericus_OT4b49__.RAST.CDS.151 or Lysinibacillus_sphaericus_OT4b49__.RAST.CDS.236

6. aldehyde dehydrogenase D glyceraldehyde NAD (ALDD8x)
   D-Glyceraldehyde + H2O + NAD+ → D-glycerate + 2 H+ + NADH  (cytoplasm)
   Genes: Lysinibacillus_sphaericus_OT4b49__.RAST.CDS.2219 or Lysinibacillus_sphaericus_OT4b49__.RAST.CDS.1066 or Lysinibacillus_sphaericus_OT4b49__.RAST.CDS.154 or Lysinibacillus_sphaericus_OT4b49__.RAST.CDS.3932 or Lysinibacillus_sphaericus_OT4b49__.RAST.CDS.3936 or Lysinibacillus_sphaericus_OT4b49__.RAST.CDS.675

7. Enolase (ENO), EC 4.2.1.11
   D-Glycerate 2-phosphate ⇌ H2O + Phosphoenolpyruvate  (cytoplasm)
   Genes: Lysinibacillus_sphaericus_OT4b49__.RAST.CDS.3216

8. Pyruvate Kinase (PYK), EC 2.7.1.40
   ADP + H+ + Phosphoenolpyruvate → ATP + Pyruvate  (cytoplasm)
   Genes: Lysinibacillus_sphaericus_OT4b49__.RAST.CDS.2893

9. fructose-1-phosphate kinase (FRUK), EC 2.7.1.56
   ATP + D-Fructose 1-phosphate → ADP + D-Fructose 1,6-bisphosphate + H+  (cytoplasm)
   Genes: unknown gene and Lysinibacillus_sphaericus_OT4b49__.RAST.CDS.131

10. Fructose-Bisphosphate Aldolase (FBA), EC 4.1.2.13
   D-Fructose 1,6-bisphosphate ⇌ Dihydroxyacetone phosphate + Glyceraldehyde 3-phosphate  (cytoplasm)
   Genes: Lysinibacillus_sphaericus_OT4b49__.RAST.CDS.4499

11. Triose-Phosphate Isomerase (TPI), EC 5.3.1.1
   Dihydroxyacetone phosphate ⇌ Glyceraldehyde 3-phosphate  (cytoplasm)
   Genes: Lysinibacillus_sphaericus_OT4b49__.RAST.CDS.3218

12. Glyceraldehyde-3-Phosphate Dehydrogenase (GAPD), EC 1.2.1.12, 1.2.1.59
   Glyceraldehyde 3-phosphate + NAD+ + phosphate ⇌ 3-Phospho-D-glyceroyl phosphate + H+ + NADH  (cytoplasm)
   Genes: Lysinibacillus_sphaericus_OT4b49__.RAST.CDS.3220

13. D-Glyceraldehyde-3-phosphate:NADP+ oxidoreductase(phosphorylating) (GAPD_NADP), EC 1.2.1.13, 1.2.1.59
   Glyceraldehyde 3-phosphate + NADP+ + phosphate ⇌ 3-Phospho-D-glyceroyl phosphate + H+ + NADPH  (cytoplasm)
   Genes: Lysinibacillus_sphaericus_OT4b49__.RAST.CDS.2876

14. Phosphoglycerate Kinase (PGK), EC 2.7.2.3
   3-Phospho-D-glycerate + ATP ⇌ 3-Phospho-D-glyceroyl phosphate + ADP  (cytoplasm)
   Genes: Lysinibacillus_sphaericus_OT4b49__.RAST.CDS.3219

15. Fructose-Bisphosphatase (FBP), EC 3.1.3.11
   D-Fructose 1,6-bisphosphate + H2O → D-Fructose 6-phosphate + phosphate  (cytoplasm)
   Genes: Lysinibacillus_sphaericus_OT4b49__.RAST.CDS.4502

16. Phosphofructokinase (PFK), EC 2.7.1.11
   ATP + D-Fructose 6-phosphate → ADP + D-Fructose 1,6-bisphosphate + H+  (cytoplasm)
   Genes: Lysinibacillus_sphaericus_OT4b49__.RAST.CDS.2894

17. Hexokinase (D-Glucose:ATP) (HEX1), EC 2.7.1.1, 2.7.1.2
   ATP + D-glucose → ADP + D-Glucose 6-phosphate + H+  (cytoplasm)
   Genes: Lysinibacillus_sphaericus_OT4b49__.RAST.CDS.133

18. Phosphoglucomutase (PGMT), EC 5.4.2.2, 5.4.2.5, 5.4.2.8
   D-Glucose 1-phosphate ⇌ D-Glucose 6-phosphate  (cytoplasm)

19. ATPD-glucose 6-phosphotransferase (HEXb), EC 2.7.1.1
   ATP + beta D-glucose → ADP + beta-D-glucose 6-phosphate + H+  (cytoplasm)
   Genes: Lysinibacillus_sphaericus_OT4b49__.RAST.CDS.133

20. Phosphofructokinase (PFK_2), EC 2.7.1.11
   ATP + D-Tagatose 6-phosphate → ADP + H+ + D-Tagatose 1,6-biphosphate  (cytoplasm)
   Genes: (Lysinibacillus_sphaericus_OT4b49__.RAST.CDS.131 and unknown gene) or Lysinibacillus_sphaericus_OT4b49__.RAST.CDS.2894

21. Phosphoglycerate Mutase (PGM), EC 5.4.2.1, 5.4.2.11, 5.4.2.12
   D-Glycerate 2-phosphate ⇌ 3-Phospho-D-glycerate  (cytoplasm)
   Genes: Lysinibacillus_sphaericus_OT4b49__.RAST.CDS.3217